Organism: Brassica oleracea
Source: MapMan bin assignment (PLAZA 5.0)

Component (1):
BolC4t27568H

Component ATG2 (1):
BolC5t33332H

Component ATG18 (12):
BolC1t03423H, BolC2t07777H, BolC3t12805H, BolC3t14101H, BolC4t24579H, BolC4t28363H, BolC5t28968H, BolC7t46256H, BolC8t50796H, BolC8t51333H, BolC9t55356H, BolC9t57387H

MapMan bin: Protein homeostasis > autophagy > phagophore expansion > membrane shuttling > ATG9-2-18 membrane-recruiting complex
Identifier: 19.3.3.5.1
Parent bin: Protein homeostasis > autophagy > phagophore expansion > membrane shuttling
Child terms with annotated genes: Protein homeostasis > autophagy > phagophore expansion > membrane shuttling > ATG9-2-18 membrane-recruiting complex > component ATG9 (1); Protein homeostasis > autophagy > phagophore expansion > membrane shuttling > ATG9-2-18 membrane-recruiting complex > component ATG2 (1); Protein homeostasis > autophagy > phagophore expansion > membrane shuttling > ATG9-2-18 membrane-recruiting complex > component ATG18 (12)
